Amino acid metabolism > biosynthesis > aspartate family > asparagine > L-asparaginase
Oryza brachyantha, MapMan bin assignment (PLAZA 5.0)

Identifier: 4.1.2.1.2
Parent bin: Amino acid metabolism > biosynthesis > aspartate family > asparagine

Genes assigned to this bin (2):
- LOC102702736 (isoaspartyl peptidase/L-asparaginase 1)
- LOC102712528 (probable isoaspartyl peptidase/L-asparaginase 2)
